Fatty acid degradation (mitochondrial) in Rhodotorula toruloides
Subsystem of IMPORTMODELS (hanpo-GEM), a genome-scale metabolic model of Rhodotorula toruloides. It holds 71 reactions and 80 genes.

reaction | equation | compartment | EC | gene rule | PMID
acyl-CoA oxidase (hexacosanoyl-CoA) | hexacosanoyl-CoA + FAD ⇌ trans-hexacos-2-enoyl-CoA + FADH2 | mitochondrion | - | RHTO_00397 or RHTO_01625 or RHTO_03594 or RHTO_04581 or RHTO_04971 or RHTO_05797 or RHTO_05970 or RHTO_06738 | -
2-enoyl-CoA hydratase (3-hydroxyhexacosanoyl-CoA) | trans-hexacos-2-enoyl-CoA + H2O ⇌ (S)-3-hydroxyhexacosanoyl-CoA | mitochondrion | - | RHTO_02522 or RHTO_04298 or RHTO_05407 | -
3-hydroxyacyl-CoA dehydrogenase (3-oxohexacosanoyl-CoA) | (S)-3-hydroxyhexacosanoyl-CoA + NAD ⇌ 3-oxohexacosanoyl-CoA + H+ + NADH | mitochondrion | - | RHTO_05524 | -
acetyl-CoA C-acyltransferase (tetracosanoyl-CoA) | 3-oxohexacosanoyl-CoA + coenzyme A ⇌ tetracosanoyl-CoA + acetyl-CoA | mitochondrion | - | RHTO_00477 | -
acyl-CoA oxidase (tetracosanoyl-CoA) | tetracosanoyl-CoA + FAD ⇌ trans-tetracos-2-enoyl-CoA + FADH2 | mitochondrion | - | RHTO_00397 or RHTO_01625 or RHTO_03594 or RHTO_04590 or RHTO_04971 or RHTO_05797 or RHTO_05970 or RHTO_06738 | -
2-enoyl-CoA hydratase (3-hydroxytetracosanoyl-CoA) | trans-tetracos-2-enoyl-CoA + H2O ⇌ (R)-3-hydroxytetracosanoyl-CoA | mitochondrion | - | RHTO_02528 or RHTO_04298 or RHTO_05407 | -
3-hydroxyacyl-CoA dehydrogenase (3-oxotetracosanoyl-CoA) | (R)-3-hydroxytetracosanoyl-CoA + NAD ⇌ 3-oxotetracosanoyl-CoA + H+ + NADH | mitochondrion | - | RHTO_05530 | -
acetyl-CoA C-acyltransferase (docosanoyl-CoA) | 3-oxotetracosanoyl-CoA + coenzyme A ⇌ docosanoyl-CoA + acetyl-CoA | mitochondrion | - | RHTO_00486 | -
acyl-CoA oxidase (docosanoyl-CoA) | docosanoyl-CoA + FAD ⇌ trans-docos-2-enoyl-CoA + FADH2 | mitochondrion | - | RHTO_00397 or RHTO_01625 or RHTO_03594 or RHTO_04589 or RHTO_04971 or RHTO_05797 or RHTO_05970 or RHTO_06738 | -
2-enoyl-CoA hydratase (3-hydroxydocosanoyl-CoA) | trans-docos-2-enoyl-CoA + H2O ⇌ (R)-3-hydroxydocosanoyl-CoA | mitochondrion | - | RHTO_02527 or RHTO_04298 or RHTO_05407 | -
3-hydroxyacyl-CoA dehydrogenase (3-oxodocosanoyl-CoA) | (R)-3-hydroxydocosanoyl-CoA + NAD ⇌ 3-oxodocosanoyl-CoA + H+ + NADH | mitochondrion | - | RHTO_05529 | -
acetyl-CoA C-acyltransferase (icosanoyl-CoA) | 3-oxodocosanoyl-CoA + coenzyme A ⇌ icosanoyl-CoA + acetyl-CoA | mitochondrion | - | RHTO_00485 | -
acyl-CoA oxidase (icosanoyl-CoA) | icosanoyl-CoA + FAD ⇌ trans-icos-2-enoyl-CoA + FADH2 | mitochondrion | - | RHTO_00397 or RHTO_01625 or RHTO_03594 or RHTO_04588 or RHTO_04971 or RHTO_05797 or RHTO_05970 or RHTO_06738 | -
2-enoyl-CoA hydratase (3-hydroxyicosanoyl-CoA) | trans-icos-2-enoyl-CoA + H2O ⇌ (R)-3-hydroxyicosanoyl-CoA | mitochondrion | - | RHTO_02526 or RHTO_04298 or RHTO_05407 | -
3-hydroxyacyl-CoA dehydrogenase (3-oxoicosanoyl-CoA) | (R)-3-hydroxyicosanoyl-CoA + NAD ⇌ 3-oxoicosanoyl-CoA + H+ + NADH | mitochondrion | - | RHTO_05528 | -
acetyl-CoA C-acyltransferase (stearoyl-CoA) | 3-oxoicosanoyl-CoA + coenzyme A ⇌ stearoyl-CoA + acetyl-CoA | mitochondrion | - | RHTO_00484 | -
acyl-CoA oxidase (octadecanoyl-CoA) | stearoyl-CoA + FAD ⇌ trans-octadec-2-enoyl-CoA + FADH2 | mitochondrion | - | RHTO_00397 or RHTO_01625 or RHTO_03594 or RHTO_04583 or RHTO_04971 or RHTO_05797 or RHTO_05970 or RHTO_06738 | -
2-enoyl-CoA hydratase (3-hydroxyoctadecanoyl-CoA) | trans-octadec-2-enoyl-CoA + H2O ⇌ 3-hydroxyoctadecanoyl-CoA | mitochondrion | - | RHTO_02521 or RHTO_04298 or RHTO_05407 | -
3-hydroxyacyl-CoA dehydrogenase (3-oxooctadecanoyl-CoA) | 3-hydroxyoctadecanoyl-CoA + NAD ⇌ 3-oxooctadecanoyl-CoA + H+ + NADH | mitochondrion | - | RHTO_05523 | -
acetyl-CoA C-acyltransferase (palmitoyl-CoA) | 3-oxooctadecanoyl-CoA + coenzyme A ⇌ palmitoyl-CoA + acetyl-CoA | mitochondrion | - | RHTO_00476 | -
acyl-CoA oxidase (hexadecanoyl-CoA) | palmitoyl-CoA + FAD ⇌ hexadec-2-enoyl-CoA + FADH2 | mitochondrion | - | RHTO_00397 or RHTO_01625 or RHTO_03594 or RHTO_04582 or RHTO_04971 or RHTO_05797 or RHTO_05970 or RHTO_06738 | -
2-enoyl-CoA hydratase (3-hydroxyhexadecanoyl-CoA) | hexadec-2-enoyl-CoA + H2O ⇌ (S)-3-hydroxypalmitoyl-CoA | mitochondrion | - | RHTO_02520 or RHTO_04298 or RHTO_05407 | -
3-hydroxyacyl-CoA dehydrogenase (3-oxohexadecanoyl-CoA) | (S)-3-hydroxypalmitoyl-CoA + NAD ⇌ 3-oxopalmitoyl-CoA + H+ + NADH | mitochondrion | - | RHTO_05522 | -
acetyl-CoA C-acyltransferase (myristoyl-CoA) | 3-oxopalmitoyl-CoA + coenzyme A ⇌ myristoyl-CoA + acetyl-CoA | mitochondrion | - | RHTO_00478 | -
acyl-CoA oxidase (tetradecanoyl-CoA) | myristoyl-CoA + FAD ⇌ trans-tetradec-2-enoyl-CoA + FADH2 | mitochondrion | - | RHTO_00397 or RHTO_01625 or RHTO_03594 or RHTO_04584 or RHTO_04971 or RHTO_05797 or RHTO_05970 or RHTO_06738 | -
2-enoyl-CoA hydratase (3-hydroxytetradecanoyl-CoA) | trans-tetradec-2-enoyl-CoA + H2O ⇌ (S)-3-hydroxytetradecanoyl-CoA | mitochondrion | - | RHTO_02519 or RHTO_04298 or RHTO_05407 | -
3-hydroxyacyl-CoA dehydrogenase (3-oxotetradecanoyl-CoA) | (S)-3-hydroxytetradecanoyl-CoA + NAD ⇌ 3-oxotetradecanoyl-CoA + H+ + NADH | mitochondrion | - | RHTO_05537 | -
acetyl-CoA C-acyltransferase (lauroyl-CoA) | 3-oxotetradecanoyl-CoA + coenzyme A ⇌ lauroyl-CoA + acetyl-CoA | mitochondrion | - | RHTO_00479 | -
acyl-CoA oxidase (dodecanoyl-CoA) | lauroyl-CoA + FAD ⇌ trans-dodec-2-enoyl-CoA + FADH2 | mitochondrion | - | RHTO_00397 or RHTO_01625 or RHTO_03594 or RHTO_04580 or RHTO_04971 or RHTO_05797 or RHTO_05970 or RHTO_06738 | -
2-enoyl-CoA hydratase (3-hydroxydodecanoyl-CoA) | trans-dodec-2-enoyl-CoA + H2O ⇌ (R)-3-hydroxylauroyl-CoA | mitochondrion | - | RHTO_02518 or RHTO_04298 or RHTO_05407 | -
3-hydroxyacyl-CoA dehydrogenase (3-oxododecanoyl-CoA) | (R)-3-hydroxylauroyl-CoA + NAD ⇌ 3-oxolauroyl-CoA + H+ + NADH | mitochondrion | - | RHTO_05521 | -
acetyl-CoA C-acyltransferase (decanoyl-CoA) | 3-oxolauroyl-CoA + coenzyme A ⇌ decanoyl-CoA + acetyl-CoA | mitochondrion | - | RHTO_00480 | -
acyl-CoA oxidase (decanoyl-CoA) | decanoyl-CoA + FAD ⇌ trans-dec-2-enoyl-CoA + FADH2 | mitochondrion | - | RHTO_00397 or RHTO_01625 or RHTO_03594 or RHTO_04579 or RHTO_04971 or RHTO_05797 or RHTO_05970 or RHTO_06738 | -
2-enoyl-CoA hydratase (3-hydroxydecanoyl-CoA) | trans-dec-2-enoyl-CoA + H2O ⇌ (R)-3-hydroxydecanoyl-CoA | mitochondrion | - | RHTO_02517 or RHTO_04298 or RHTO_05407 | -
3-hydroxyacyl-CoA dehydrogenase (3-oxodecanoyl-CoA) | (R)-3-hydroxydecanoyl-CoA + NAD ⇌ 3-oxodecanoyl-CoA + H+ + NADH | mitochondrion | - | RHTO_05520 | -
acetyl-CoA C-acyltransferase (acetyl-CoA) | acetoacetyl-CoA + coenzyme A ⇌ 2 acetyl-CoA | mitochondrion | - | RHTO_00481 | -
acetyl-CoA C-acyltransferase (butanoyl-CoA) | 3-oxohexanoyl-CoA + coenzyme A ⇌ butanoyl-CoA + acetyl-CoA | mitochondrion | - | RHTO_00482 | -
acyl-CoA oxidase (butanoyl-CoA) | butanoyl-CoA + FAD ⇌ trans-but-2-enoyl-CoA + FADH2 | mitochondrion | - | RHTO_00397 or RHTO_01625 or RHTO_03594 or RHTO_04585 or RHTO_04971 or RHTO_05797 or RHTO_05970 or RHTO_06738 | -
2-enoyl-CoA hydratase (3-hydroxybutanoyl-CoA) | trans-but-2-enoyl-CoA + H2O ⇌ (R)-3-hydroxybutanoyl-CoA | mitochondrion | - | RHTO_02523 or RHTO_04298 or RHTO_05407 | -
3-hydroxyacyl-CoA dehydrogenase (3-oxobutanoyl-CoA) | (R)-3-hydroxybutanoyl-CoA + NAD ⇌ acetoacetyl-CoA + H+ + NADH | mitochondrion | - | RHTO_05525 | -
acetyl-CoA C-acyltransferase (hexanoyl-CoA) | 3-oxooctanoyl-CoA + coenzyme A ⇌ hexanoyl-CoA + acetyl-CoA | mitochondrion | - | RHTO_00483 | -
acyl-CoA oxidase (hexanoyl-CoA) | hexanoyl-CoA + FAD ⇌ trans-hex-2-enoyl-CoA + FADH2 | mitochondrion | - | RHTO_00397 or RHTO_01625 or RHTO_03594 or RHTO_04586 or RHTO_04971 or RHTO_05797 or RHTO_05970 or RHTO_06738 | -
2-enoyl-CoA hydratase (3-hydroxyhexanoyl-CoA) | trans-hex-2-enoyl-CoA + H2O ⇌ (R)-3-hydroxyhexanoyl-CoA | mitochondrion | - | RHTO_02524 or RHTO_04298 or RHTO_05407 | -
3-hydroxyacyl-CoA dehydrogenase (3-oxohexanoyl-CoA) | (R)-3-hydroxyhexanoyl-CoA + NAD ⇌ 3-oxohexanoyl-CoA + H+ + NADH | mitochondrion | - | RHTO_05526 | -
acetyl-CoA C-acyltransferase (cis-tetradec-7-enoyl-CoA) | 3-oxo-cis-hexadec-9-enoyl-CoA + coenzyme A ⇌ cis-tetradec-7-enoyl-CoA + acetyl-CoA | mitochondrion | - | RHTO_00487 | -
acyl-CoA oxidase (cis-tetradec-7-enoyl-CoA) | cis-tetradec-7-enoyl-CoA + FAD ⇌ trans-2,cis-7-tetradecadienoyl-CoA + FADH2 | mitochondrion | - | RHTO_00397 or RHTO_01625 or RHTO_03594 or RHTO_04592 or RHTO_04971 or RHTO_05797 or RHTO_05970 or RHTO_06738 | -
2-enoyl-CoA hydratase (3-hydroxy-cis-tetradec-7-enoyl-CoA) | trans-2,cis-7-tetradecadienoyl-CoA + H2O ⇌ (R)-3-hydroxy-cis-tetradec-7-enoyl-CoA | mitochondrion | - | RHTO_02530 or RHTO_04298 or RHTO_05407 | -
3-hydroxyacyl-CoA dehydrogenase (3-oxo-cis-tetradec-7-enoyl-CoA) | (R)-3-hydroxy-cis-tetradec-7-enoyl-CoA + NAD ⇌ 3-oxo-cis-tetradec-7-enoyl-CoA + H+ + NADH | mitochondrion | - | RHTO_05532 | -
acetyl-CoA C-acyltransferase (cis-dodec-5-enoyl-CoA) | 3-oxo-cis-tetradec-7-enoyl-CoA + coenzyme A ⇌ cis-dodec-5-enoyl-CoA + acetyl-CoA | mitochondrion | - | RHTO_00488 | -
acyl-CoA oxidase (cis-dodec-5-enoyl-CoA) | cis-dodec-5-enoyl-CoA + FAD ⇌ trans-2,cis-5-dodecadienoyl-CoA + FADH2 | mitochondrion | - | RHTO_00397 or RHTO_01625 or RHTO_03594 or RHTO_04593 or RHTO_04971 or RHTO_05797 or RHTO_05970 or RHTO_06738 | -
2-enoyl-CoA hydratase (3-hydroxy-cis-dodec-5-enoyl-CoA) | trans-2,cis-5-dodecadienoyl-CoA + H2O ⇌ (R)-3-hydroxy-cis-dodec-5-enoyl-CoA | mitochondrion | - | RHTO_02531 or RHTO_04298 or RHTO_05407 | -
3-hydroxyacyl-CoA dehydrogenase (3-oxo-cis-dodec-5-enoyl-CoA) | (R)-3-hydroxy-cis-dodec-5-enoyl-CoA + NAD ⇌ 3-oxo-cis-dodec-5-enoyl-CoA + H+ + NADH | mitochondrion | - | RHTO_05533 | -
acetyl-CoA C-acyltransferase (cis-dec-3-enoyl-CoA) | 3-oxo-cis-dodec-5-enoyl-CoA + coenzyme A ⇌ cis-dec-3-enoyl-CoA + acetyl-CoA | mitochondrion | - | RHTO_00489 | -
acetyl-CoA C-acyltransferase (cis-hexadec-7-enoyl-CoA) | 3-oxo-cis-octadec-9-enoyl-CoA + coenzyme A ⇌ cis-hexadec-7-enoyl-CoA + acetyl-CoA | mitochondrion | - | RHTO_00490 | -
acyl-CoA oxidase (cis-hexadec-7-enoyl-CoA) | cis-hexadec-7-enoyl-CoA + FAD ⇌ trans-2,cis-7-hexadecadienoyl-CoA + FADH2 | mitochondrion | - | RHTO_00397 or RHTO_01625 or RHTO_03594 or RHTO_04595 or RHTO_04971 or RHTO_05797 or RHTO_05970 or RHTO_06738 | -
2-enoyl-CoA hydratase (3-hydroxy-cis-hexadec-7-enoyl-CoA) | trans-2,cis-7-hexadecadienoyl-CoA + H2O ⇌ (R)-3-hydroxy-cis-hexadec-7-enoyl-CoA | mitochondrion | - | RHTO_02533 or RHTO_04298 or RHTO_05407 | -
3-hydroxyacyl-CoA dehydrogenase (3-oxo-cis-hexadec-7-enoyl-CoA) | (R)-3-hydroxy-cis-hexadec-7-enoyl-CoA + NAD ⇌ 3-oxo-cis-hexadec-7-enoyl-CoA + H+ + NADH | mitochondrion | - | RHTO_05535 | -
acetyl-CoA C-acyltransferase (cis-tetradec-5-enoyl-CoA) | 3-oxo-cis-hexadec-7-enoyl-CoA + coenzyme A ⇌ cis-tetradec-5-enoyl-CoA + acetyl-CoA | mitochondrion | - | RHTO_00491 | -
acyl-CoA oxidase (cis-tetradec-5-enoyl-CoA) | cis-tetradec-5-enoyl-CoA + FAD ⇌ trans-2,cis-5-tetradecadienoyl-CoA + FADH2 | mitochondrion | - | RHTO_00397 or RHTO_01625 or RHTO_03594 or RHTO_04596 or RHTO_04971 or RHTO_05797 or RHTO_05970 or RHTO_06738 | -
2-enoyl-CoA hydratase (3-hydroxy-cis-tetradec-5-enoyl-CoA) | trans-2,cis-5-tetradecadienoyl-CoA + H2O ⇌ (R)-3-hydroxy-cis-tetradec-5-enoyl-CoA | mitochondrion | - | RHTO_02534 or RHTO_04298 or RHTO_05407 | -
3-hydroxyacyl-CoA dehydrogenase (3-oxo-cis-tetradec-5-enoyl-CoA) | (R)-3-hydroxy-cis-tetradec-5-enoyl-CoA + NAD ⇌ 3-oxo-cis-tetradec-5-enoyl-CoA + H+ + NADH | mitochondrion | - | RHTO_05536 | -
acetyl-CoA C-acyltransferase (cis-dodec-3-enoyl-CoA) | 3-oxo-cis-tetradec-5-enoyl-CoA + coenzyme A ⇌ cis-dodec-3-enoyl-CoA + acetyl-CoA | mitochondrion | - | RHTO_00492 | -
acyl-CoA oxidase (octanoyl-CoA) | octanoyl-CoA + FAD ⇌ trans-oct-2-enoyl-CoA + FADH2 | mitochondrion | - | RHTO_00397 or RHTO_01625 or RHTO_03594 or RHTO_04587 or RHTO_04971 or RHTO_05797 or RHTO_05970 or RHTO_06738 | -
2-enoyl-CoA hydratase (3-hydroxyoctanoyl-CoA) | trans-oct-2-enoyl-CoA + H2O ⇌ (R)-3-hydroxyoctanoyl-CoA | mitochondrion | - | RHTO_02525 or RHTO_04298 or RHTO_05407 | -
3-hydroxyacyl-CoA dehydrogenase (3-oxooctanoyl-CoA) | (R)-3-hydroxyoctanoyl-CoA + NAD ⇌ 3-oxooctanoyl-CoA + H+ + NADH | mitochondrion | - | RHTO_05527 | -
acyl-CoA oxidase (palmitoleoyl-CoA) | palmitoleoyl-CoA(4-) + FAD ⇌ trans-2,cis-9-hexadecadienoyl-CoA + FADH2 | mitochondrion | - | RHTO_00397 or RHTO_01625 or RHTO_03594 or RHTO_04591 or RHTO_04971 or RHTO_05797 or RHTO_05970 or RHTO_06738 | -
2-enoyl-CoA hydratase (3-hydroxy-cis-hexadec-9-enoyl-CoA) | trans-2,cis-9-hexadecadienoyl-CoA + H2O ⇌ (R)-3-hydroxy-cis-hexadec-9-enoyl-CoA | mitochondrion | - | RHTO_02529 or RHTO_04298 or RHTO_05407 | -
3-hydroxyacyl-CoA dehydrogenase (3-oxo-cis-hexadec-9-enoyl-CoA) | (R)-3-hydroxy-cis-hexadec-9-enoyl-CoA + NAD ⇌ 3-oxo-cis-hexadec-9-enoyl-CoA + H+ + NADH | mitochondrion | - | RHTO_05531 | -
acyl-CoA oxidase (oleoyl-CoA) | oleoyl-CoA + FAD ⇌ trans-2,cis-9-octadecadienoyl-CoA + FADH2 | mitochondrion | - | RHTO_00397 or RHTO_01625 or RHTO_03594 or RHTO_04594 or RHTO_04971 or RHTO_05797 or RHTO_05970 or RHTO_06738 | -
2-enoyl-CoA hydratase (3-hydroxy-cis-octadec-9-enoyl-CoA) | trans-2,cis-9-octadecadienoyl-CoA + H2O ⇌ (R)-3-hydroxy-cis-octadec-9-enoyl-CoA | mitochondrion | - | RHTO_02532 or RHTO_04298 or RHTO_05407 | -
3-hydroxyacyl-CoA dehydrogenase (3-oxo-cis-octadec-9-enoyl-CoA) | (R)-3-hydroxy-cis-octadec-9-enoyl-CoA + NAD ⇌ 3-oxo-cis-octadec-9-enoyl-CoA + H+ + NADH | mitochondrion | - | RHTO_05534 | -